AGORA2 Coprobacillus sp 8 2 54BFAA: Transport, extracellular
Organism: Coprobacillus sp 8 2 54BFAA
123 reactions and 167 genes.

- Acetaldehyde [extracellular space] ⇌ Acetaldehyde [cytosol]. Acetaldehyde Reversible Transport, no gene assigned.
- N-acetyl-D-glucosamine [extracellular space] + Phosphoenolpyruvate [cytosol] → N-acetyl-D-glucosamine 6-phosphate(2-) [cytosol] + Pyruvate [cytosol]. N-Acetyl-D-glucosamine transport via PEP:Pyr PTS (EC 2.7.1.69), encoded by HMPREF0978_RS16070 and unknown gene and (HMPREF0978_RS09185 or HMPREF0978_RS04725) and (HMPREF0978_RS09185 or HMPREF0978_RS04725).
- Acetate [extracellular space] ⇌ Acetate [cytosol]. acetate transporter, no gene assigned.
- L-alanyl-L-aspartate [extracellular space] + ATP [cytosol] + Water [cytosol] → ADP [cytosol] + L-alanyl-L-aspartate [cytosol] + proton [cytosol] + hydrogenphosphate [cytosol]. L-alanyl-L-aspartate transport via ABC system, encoded by HMPREF0978_RS09045 or HMPREF0978_RS09055 or HMPREF0978_RS09050 or HMPREF0978_RS09040.
- L-alanyl-L-glutamine [extracellular space] + ATP [cytosol] + Water [cytosol] → ADP [cytosol] + L-alanyl-L-glutamine [cytosol] + proton [cytosol] + hydrogenphosphate [cytosol]. L-alanyl-L-glutamine transport via ABC system, encoded by HMPREF0978_RS09045 or HMPREF0978_RS09055 or HMPREF0978_RS09050 or HMPREF0978_RS09040.
- L-alanyl-L-glutamate [extracellular space] + ATP [cytosol] + Water [cytosol] → ADP [cytosol] + L-alanyl-L-glutamate [cytosol] + proton [cytosol] + hydrogenphosphate [cytosol]. L-alanyl-L-glutamate transport via ABC system, encoded by HMPREF0978_RS09045 or HMPREF0978_RS09055 or HMPREF0978_RS09050 or HMPREF0978_RS09040.
- L-alanylglycine [extracellular space] + ATP [cytosol] + Water [cytosol] → ADP [cytosol] + L-alanylglycine [cytosol] + proton [cytosol] + hydrogenphosphate [cytosol]. L-alanylglycine transport via ABC system, encoded by HMPREF0978_RS09045 or HMPREF0978_RS09055 or HMPREF0978_RS09050 or HMPREF0978_RS09040.
- L-alanyl-L-histidine [extracellular space] + ATP [cytosol] + Water [cytosol] → ADP [cytosol] + L-alanyl-L-histidine [cytosol] + proton [cytosol] + hydrogenphosphate [cytosol]. L-alanyl-L-histidine transport via ABC system, encoded by HMPREF0978_RS09045 or HMPREF0978_RS09055 or HMPREF0978_RS09050 or HMPREF0978_RS09040.
- L-alanyl-L-leucine [extracellular space] + ATP [cytosol] + Water [cytosol] → ADP [cytosol] + L-alanyl-L-leucine [cytosol] + proton [cytosol] + hydrogenphosphate [cytosol]. L-alanyl-L-leucine transport via ABC system, encoded by HMPREF0978_RS09045 or HMPREF0978_RS09055 or HMPREF0978_RS09050 or HMPREF0978_RS09040.
- L-alanyl-L-threonine [extracellular space] + ATP [cytosol] + Water [cytosol] → ADP [cytosol] + L-alanyl-L-threonine [cytosol] + proton [cytosol] + hydrogenphosphate [cytosol]. L-alanyl-L-threonine transport via ABC system, encoded by HMPREF0978_RS09045 or HMPREF0978_RS09055 or HMPREF0978_RS09050 or HMPREF0978_RS09040.
- L-alanine [extracellular space] + Sodium [extracellular space] ⇌ L-alanine [cytosol] + Sodium [cytosol]. Alanine-Sodium symporter, encoded by HMPREF0978_RS13795.
- Arbutin [extracellular space] + Phosphoenolpyruvate [cytosol] → Arbutin 6-phosphate [cytosol] + Pyruvate [cytosol]. arbutin transport via PEP:Pyr PTS, encoded by (HMPREF0978_RS08230 or HMPREF0978_RS02325 or HMPREF0978_RS09585 or HMPREF0978_RS10480 or HMPREF0978_RS02340 or HMPREF0978_RS00845 or HMPREF0978_RS00835 or HMPREF0978_RS11780 or HMPREF0978_RS09680) and HMPREF0978_RS16070 and (HMPREF0978_RS08230 or HMPREF0978_RS02325 or HMPREF0978_RS09585 or HMPREF0978_RS10480 or HMPREF0978_RS00845 or HMPREF0978_RS02340 or HMPREF0978_RS00835 or HMPREF0978_RS11780 or HMPREF0978_RS09680) and (HMPREF0978_RS11780 or HMPREF0978_RS09680 or HMPREF0978_RS00835 or HMPREF0978_RS02340 or HMPREF0978_RS00845 or HMPREF0978_RS10480 or HMPREF0978_RS09585 or HMPREF0978_RS02325 or HMPREF0978_RS08230) and unknown gene.
- L-arabinose [extracellular space] + ATP [cytosol] + Water [cytosol] → ADP [cytosol] + L-arabinose [cytosol] + proton [cytosol] + hydrogenphosphate [cytosol]. L-arabinose transport via ABC system (EC 3.6.3.17), encoded by (unknown gene and HMPREF0978_RS10770 and unknown gene) or HMPREF0978_RS03055.
- ATP [cytosol] + Biotin [extracellular space] + Water [cytosol] → ADP [cytosol] + Biotin [cytosol] + proton [cytosol] + hydrogenphosphate [cytosol]. Biotin transport via ABC system, encoded by HMPREF0978_RS09555 or HMPREF0978_RS14035.
- Butyrate [extracellular space] + proton [extracellular space] ⇌ Butyrate [cytosol] + proton [cytosol]. Butyrate Transport via Proton Symport, Reversible, no gene assigned.
- calcium(2+) [extracellular space] + proton [cytosol] → calcium(2+) [cytosol] + proton [extracellular space]. Calcium transport via proton antiport, irreversible, no gene assigned.
- ATP [cytosol] + Cadmium [cytosol] + Water [cytosol] → ADP [cytosol] + Cadmium [extracellular space] + proton [cytosol] + hydrogenphosphate [cytosol]. cadmium transport out via ABC system (EC 3.6.3.3, 3.6.3.46), encoded by HMPREF0978_RS07325 or HMPREF0978_RS06405 or HMPREF0978_RS06340 or HMPREF0978_RS16430.
- cellobiose [extracellular space] + Phosphoenolpyruvate [cytosol] → 6-Phospho-beta-D-glucosyl-(1,4)-D-glucose [cytosol] + Pyruvate [cytosol]. cellobiose transport via PEPPyr PTS, encoded by ((HMPREF0978_RS13390 or HMPREF0978_RS15940 or HMPREF0978_RS14090 or HMPREF0978_RS14730 or HMPREF0978_RS13400) and (HMPREF0978_RS12570 or HMPREF0978_RS10585 or HMPREF0978_RS12385 or HMPREF0978_RS01935 or HMPREF0978_RS14310 or HMPREF0978_RS11710 or HMPREF0978_RS05265 or HMPREF0978_RS01120 or HMPREF0978_RS03095 or HMPREF0978_RS11335 or HMPREF0978_RS15995 or HMPREF0978_RS08915 or HMPREF0978_RS11960 or HMPREF0978_RS09700 or HMPREF0978_RS10410 or HMPREF0978_RS11725 or HMPREF0978_RS14380 or HMPREF0978_RS10540 or HMPREF0978_RS15930 or HMPREF0978_RS05305 or HMPREF0978_RS12760 or HMPREF0978_RS14010 or HMPREF0978_RS13560 or HMPREF0978_RS03180 or HMPREF0978_RS13410 or HMPREF0978_RS08210 or HMPREF0978_RS00340 or HMPREF0978_RS09715 or HMPREF0978_RS11535)) or (HMPREF0978_RS06630 or HMPREF0978_RS14360 or HMPREF0978_RS10470 or HMPREF0978_RS15935 or HMPREF0978_RS11860 or HMPREF0978_RS06635 or HMPREF0978_RS10535 or HMPREF0978_RS11345 or HMPREF0978_RS10430 or HMPREF0978_RS13405 or HMPREF0978_RS08885 or HMPREF0978_RS05130 or HMPREF0978_RS13250 or HMPREF0978_RS10225 or HMPREF0978_RS11855 or HMPREF0978_RS13255 or HMPREF0978_RS04740 or HMPREF0978_RS14080 or HMPREF0978_RS11850 or HMPREF0978_RS11950).
- ATP [cytosol] + L-cysteinylglycine [extracellular space] + Water [cytosol] → ADP [cytosol] + L-cysteinylglycine [cytosol] + proton [cytosol] + hydrogenphosphate [cytosol]. L-cysteinylglycine transport via ABC system, encoded by HMPREF0978_RS09045 or HMPREF0978_RS09055 or HMPREF0978_RS09050 or HMPREF0978_RS09040.
- Carbon dioxide [extracellular space] ⇌ Carbon dioxide [cytosol]. CO2 Transporter via Diffusion, no gene assigned.
- Co2+ [cytosol] ⇌ Co2+ [extracellular space]. cobalt transport in/out via permease (no H+), encoded by HMPREF0978_RS07935.
- chromate [cytosol] + proton [extracellular space] ⇌ chromate [extracellular space] + proton [cytosol]. chromate transport out via proton antiport, encoded by HMPREF0978_RS03360 or HMPREF0978_RS03355.
- meso-2,6-Diaminoheptanedioate [extracellular space] + ATP [cytosol] + Water [cytosol] → meso-2,6-Diaminoheptanedioate [cytosol] + ADP [cytosol] + proton [cytosol] + hydrogenphosphate [cytosol]. M-diaminopimelic acid ABC transport, no gene assigned.
- ATP [cytosol] + Dextrin [extracellular space] + Water [cytosol] → ADP [cytosol] + Dextrin [cytosol] + proton [cytosol] + hydrogenphosphate [cytosol]. Dextrin uptake via ABC transporter, no gene assigned.
- ATP [cytosol] + Gemcitabine [extracellular space] + Water [cytosol] → ADP [cytosol] + Gemcitabine [cytosol] + proton [cytosol] + hydrogenphosphate [cytosol]. Gemcitabine (2,2-difluorodeoxycytidine) Purine nucleoside ABC transporter, no gene assigned.
- 2,2-Difluorodeoxyuridine [cytosol] → 2,2-Difluorodeoxyuridine [extracellular space]. 2,2-Difluorodeoxyuridine export, no gene assigned.
- ATP [cytosol] + 2-deoxy-D-ribose [extracellular space] + Water [cytosol] → ADP [cytosol] + 2-deoxy-D-ribose [cytosol] + proton [cytosol] + hydrogenphosphate [cytosol]. Deoxyribose transport via ABC system, encoded by unknown gene and HMPREF0978_RS06520 and unknown genes.
- proton [extracellular space] + D-lactate [extracellular space] ⇌ proton [cytosol] + D-lactate [cytosol]. D-Lactate Transport via Proton Symport, no gene assigned.
- Ethanolamine [extracellular space] + proton [extracellular space] → Ethanolamine [cytosol] + proton [cytosol]. Ethanolamine transport in via proton symport, encoded by HMPREF0978_RS09770.
- Ethanol [extracellular space] + proton [extracellular space] ⇌ Ethanol [cytosol] + proton [cytosol]. ethanol reversible transport via proton symport, no gene assigned.
- ATP [cytosol] + Fe2+ [extracellular space] + Water [cytosol] → ADP [cytosol] + Fe2+ [cytosol] + proton [cytosol] + hydrogenphosphate [cytosol]. iron (II) transport via ABC system, encoded by HMPREF0978_RS06420 or HMPREF0978_RS07370 or HMPREF0978_RS10200.
- ATP [cytosol] + Fe3+ [extracellular space] + Water [cytosol] → ADP [cytosol] + Fe3+ [cytosol] + proton [cytosol] + hydrogenphosphate [cytosol]. iron (III) transport via ABC system (EC 3.6.3.30), no gene assigned.
- ATP [cytosol] + Ferrichrome [extracellular space] + Water [cytosol] → ADP [cytosol] + Ferrichrome [cytosol] + proton [cytosol] + hydrogenphosphate [cytosol]. Ferrichrome transport via ABC module, encoded by unknown genes and HMPREF0978_RS12100.
- Folate [extracellular space] + proton [extracellular space] ⇌ Folate [cytosol] + proton [cytosol]. Folate Transport via Proton Symport, no gene assigned.
- Formate [extracellular space] + proton [extracellular space] ⇌ Formate [cytosol] + proton [cytosol]. formate transport in via proton symport, encoded by HMPREF0978_RS02405.
- D-Fructose [extracellular space] + Phosphoenolpyruvate [cytosol] → D-Fructose 1-phosphate [cytosol] + Pyruvate [cytosol]. D-fructose transport via PEP:Pyr PTS, encoded by (HMPREF0978_RS09635 or HMPREF0978_RS16955) and unknown gene and (HMPREF0978_RS16955 or HMPREF0978_RS09635) and (HMPREF0978_RS16955 or HMPREF0978_RS09635) and HMPREF0978_RS16070.
- galactitol [extracellular space] + Phosphoenolpyruvate [cytosol] → Galactitol 1-phosphate [cytosol] + Pyruvate [cytosol]. Galactitol transport via PEP:Pyr PTS, encoded by (HMPREF0978_RS15890 or HMPREF0978_RS00660) and (HMPREF0978_RS15880 or HMPREF0978_RS00670) and unknown gene and (HMPREF0978_RS00665 or HMPREF0978_RS15885) and HMPREF0978_RS16070.
- D-Galactose [extracellular space] ⇌ D-Galactose [cytosol]. Galactose Transport (Uniport), no gene assigned.
- D-Glucosamine [extracellular space] + Phosphoenolpyruvate [cytosol] → D-Glucosamine 6-phosphate [cytosol] + Pyruvate [cytosol]. D-glucosamine transport via PEP:Pyr PTS, encoded by HMPREF0978_RS16070 and unknown gene.
- ATP [cytosol] + D-glucose [extracellular space] + Water [cytosol] → ADP [cytosol] + D-glucose [cytosol] + proton [cytosol] + hydrogenphosphate [cytosol]. D-glucose transport via ABC system (EC 3.6.3.17), encoded by (HMPREF0978_RS10770 and unknown genes or HMPREF0978_RS03055.
- D-glucose [extracellular space] + Phosphoenolpyruvate [cytosol] → D-Glucose 6-phosphate [cytosol] + Pyruvate [cytosol]. D-glucose transport via PEP:Pyr PTS, encoded by unknown genes and (HMPREF0978_RS02370 or HMPREF0978_RS09190 or HMPREF0978_RS09675 or HMPREF0978_RS01350)) or ((HMPREF0978_RS09675 or HMPREF0978_RS09190 or HMPREF0978_RS01350 or HMPREF0978_RS02370) and unknown genes and HMPREF0978_RS16070 and unknown gene) or ((HMPREF0978_RS02355 or HMPREF0978_RS13185 or HMPREF0978_RS12370) and (HMPREF0978_RS02355 or HMPREF0978_RS13185 or HMPREF0978_RS12370)).
- L-glutamate [extracellular space] + proton [extracellular space] ⇌ L-glutamate [cytosol] + proton [cytosol]. L-glutamate transport via proton symport, reversible, encoded by HMPREF0978_RS13610 or HMPREF0978_RS03700.
- ATP [cytosol] + Glycyl-L-asparagine [extracellular space] + Water [cytosol] → ADP [cytosol] + Glycyl-L-asparagine [cytosol] + proton [cytosol] + hydrogenphosphate [cytosol]. Glycyl-L-asparagine transport via ABC system, encoded by HMPREF0978_RS09045 or HMPREF0978_RS09055 or HMPREF0978_RS09050 or HMPREF0978_RS09040.
- ATP [cytosol] + Glycyl-L-aspartate [extracellular space] + Water [cytosol] → ADP [cytosol] + Glycyl-L-aspartate [cytosol] + proton [cytosol] + hydrogenphosphate [cytosol]. Glycyl-L-aspartate transport via ABC system, encoded by HMPREF0978_RS09045 or HMPREF0978_RS09055 or HMPREF0978_RS09050 or HMPREF0978_RS09040.
- ATP [cytosol] + glycine betaine [extracellular space] + Water [cytosol] → ADP [cytosol] + glycine betaine [cytosol] + proton [cytosol] + hydrogenphosphate [cytosol]. Glycine betaine transport via ABC system, encoded by (HMPREF0978_RS14630 or HMPREF0978_RS10050) or HMPREF0978_RS14625.
- ATP [cytosol] + Glycerol 3-phosphate [extracellular space] + Water [cytosol] → ADP [cytosol] + Glycerol 3-phosphate [cytosol] + proton [cytosol] + hydrogenphosphate [cytosol]. sn-Glycerol 3-phosphate transport via ABC system (EC 3.6.3.20), encoded by HMPREF0978_RS06330.
- ATP [cytosol] + Gly-Cys [extracellular space] + Water [cytosol] → ADP [cytosol] + Gly-Cys [cytosol] + proton [cytosol] + hydrogenphosphate [cytosol]. Gly-Cys ABC transporter, encoded by HMPREF0978_RS09045 or HMPREF0978_RS09055 or HMPREF0978_RS09050 or HMPREF0978_RS09040.
- ATP [cytosol] + Glycyl-L-glutamine [extracellular space] + Water [cytosol] → ADP [cytosol] + Glycyl-L-glutamine [cytosol] + proton [cytosol] + hydrogenphosphate [cytosol]. Glycyl-L-glutamine transport via ABC system, encoded by HMPREF0978_RS09045 or HMPREF0978_RS09055 or HMPREF0978_RS09050 or HMPREF0978_RS09040.
- ATP [cytosol] + Glycyl-L-glutamate [extracellular space] + Water [cytosol] → ADP [cytosol] + Glycyl-L-glutamate [cytosol] + proton [cytosol] + hydrogenphosphate [cytosol]. Glycyl-L-glutamate transport via ABC system, encoded by HMPREF0978_RS09045 or HMPREF0978_RS09055 or HMPREF0978_RS09050 or HMPREF0978_RS09040.
- Glycylleucine [extracellular space] + proton [extracellular space] → Glycylleucine [cytosol] + proton [cytosol]. Transport of Glycylleucine by the Apical Pept1 Amino Acid Transporters, encoded by HMPREF0978_RS09045 or HMPREF0978_RS09055 or HMPREF0978_RS09050 or HMPREF0978_RS09040.
- ATP [cytosol] + Glycyl-L-methionine [extracellular space] + Water [cytosol] → ADP [cytosol] + Glycyl-L-methionine [cytosol] + proton [cytosol] + hydrogenphosphate [cytosol]. Glycyl-L-methionine transport via ABC system, encoded by HMPREF0978_RS09045 or HMPREF0978_RS09055 or HMPREF0978_RS09050 or HMPREF0978_RS09040.
- ATP [cytosol] + Glycylphenylalanine [extracellular space] + Water [cytosol] → ADP [cytosol] + Glycylphenylalanine [cytosol] + proton [cytosol] + hydrogenphosphate [cytosol]. Glycyl-L-phenylalanine transport via ABC system, encoded by HMPREF0978_RS09045 or HMPREF0978_RS09055 or HMPREF0978_RS09050 or HMPREF0978_RS09040.
- ATP [cytosol] + Glycylproline [extracellular space] + Water [cytosol] → ADP [cytosol] + Glycylproline [cytosol] + proton [cytosol] + hydrogenphosphate [cytosol]. Glycyl-L-proline transport via ABC system, encoded by HMPREF0978_RS09045 or HMPREF0978_RS09055 or HMPREF0978_RS09050 or HMPREF0978_RS09040.
- ATP [cytosol] + Glycyl-L-tyrosine [extracellular space] + Water [cytosol] → ADP [cytosol] + Glycyl-L-tyrosine [cytosol] + proton [cytosol] + hydrogenphosphate [cytosol]. Glycyl-L-tyrosine transport via ABC system, encoded by HMPREF0978_RS09045 or HMPREF0978_RS09055 or HMPREF0978_RS09050 or HMPREF0978_RS09040.
- Water [extracellular space] ⇌ Water [cytosol]. H2O Transport via Diffusion, no gene assigned.
- ATP [cytosol] + Water [cytosol] + Protoheme [extracellular space] → ADP [cytosol] + proton [cytosol] + Protoheme [cytosol] + hydrogenphosphate [cytosol]. Heme transport via ABC system (EC 3.6.3.41), no gene assigned.
- ATP [cytosol] + Water [cytosol] + Hg2+ [cytosol] → ADP [cytosol] + proton [cytosol] + Hg2+ [extracellular space] + hydrogenphosphate [cytosol]. Mercury (Hg+2) ABC transporter, encoded by HMPREF0978_RS16430 or HMPREF0978_RS06340 or HMPREF0978_RS07325 or HMPREF0978_RS06405.
- Hypoxanthine [extracellular space] ⇌ Hypoxanthine [cytosol]. Hypoxanthine Transport, encoded by HMPREF0978_RS16885.
- proton [extracellular space] + L-isoleucine [extracellular space] ⇌ proton [cytosol] + L-isoleucine [cytosol]. L-isoleucine reversible transport via proton symport, encoded by HMPREF0978_RS06690.
- proton [extracellular space] + Isobutyrate, 2-Methylpropanoate [extracellular space] ⇌ proton [cytosol] + Isobutyrate, 2-Methylpropanoate [cytosol]. Isobutyrate transport via proton symport, no gene assigned.
- proton [extracellular space] + Lactulose [extracellular space] ⇌ proton [cytosol] + Lactulose [cytosol]. Lactulose transport via proton symport, no gene assigned.
- Lactose [extracellular space] + Phosphoenolpyruvate [cytosol] → Lactose 6-phosphate [cytosol] + Pyruvate [cytosol]. Lactose transport via PEP:Pyr PTS (EC 2.8.3.1), encoded by HMPREF0978_RS14235 or HMPREF0978_RS14230 or HMPREF0978_RS14235.
- proton [extracellular space] + L-leucine [extracellular space] ⇌ proton [cytosol] + L-leucine [cytosol]. L-leucine reversible transport via proton symport, encoded by HMPREF0978_RS06690.
- proton [extracellular space] + L-lactate [extracellular space] ⇌ proton [cytosol] + L-lactate [cytosol]. L-Lactate Reversible Transport via Proton Symport, no gene assigned.
- ATP [cytosol] + Water [cytosol] + Maltose [extracellular space] → ADP [cytosol] + proton [cytosol] + Maltose [cytosol] + hydrogenphosphate [cytosol]. maltose transport via ABC system (EC 3.6.3.19), encoded by (unknown gene and HMPREF0978_RS10770 and unknown gene) or HMPREF0978_RS03055.
- Maltose [extracellular space] + Phosphoenolpyruvate [cytosol] → Maltose 6-phosphate [cytosol] + Pyruvate [cytosol]. maltose transport via PEP:Pyr PTS, encoded by (HMPREF0978_RS12370 or HMPREF0978_RS13185 or HMPREF0978_RS02355) and HMPREF0978_RS16070 and (HMPREF0978_RS02355 or HMPREF0978_RS13185 or HMPREF0978_RS12370) and unknown gene.
- D-Mannose [extracellular space] + Phosphoenolpyruvate [cytosol] → D-Mannose 6-phosphate [cytosol] + Pyruvate [cytosol]. D-mannose transport via PEP:Pyr PTS, encoded by (HMPREF0978_RS12350 or HMPREF0978_RS15780 or HMPREF0978_RS15825 or HMPREF0978_RS00745) or (unknown gene and (HMPREF0978_RS12360 or HMPREF0978_RS00730 or HMPREF0978_RS15795) and (HMPREF0978_RS00740 or HMPREF0978_RS15830 or HMPREF0978_RS15785 or HMPREF0978_RS12355) and (HMPREF0978_RS12360 or HMPREF0978_RS15835 or HMPREF0978_RS15790) and HMPREF0978_RS16070).
- proton [extracellular space] + Melibiose [extracellular space] ⇌ proton [cytosol] + Melibiose [cytosol]. Melibiose transport in via symport, reversible, encoded by HMPREF0978_RS15015.
- ATP [cytosol] + Water [cytosol] + L-methionyl-L-alanine [extracellular space] → ADP [cytosol] + proton [cytosol] + L-methionyl-L-alanine [cytosol] + hydrogenphosphate [cytosol]. L-methionyl-L-alanine transport via ABC system, encoded by HMPREF0978_RS09045 or HMPREF0978_RS09055 or HMPREF0978_RS09050 or HMPREF0978_RS09040.
- ATP [cytosol] + Water [cytosol] + D-Methionine [extracellular space] → ADP [cytosol] + proton [cytosol] + D-Methionine [cytosol] + hydrogenphosphate [cytosol]. D-methionine transport via ABC system, encoded by unknown gene and (HMPREF0978_RS10635 or HMPREF0978_RS04980) and (HMPREF0978_RS04975 or HMPREF0978_RS10640).
- ATP [cytosol] + Water [cytosol] + L-Methionine Sulfoxide [extracellular space] → ADP [cytosol] + proton [cytosol] + L-Methionine Sulfoxide [cytosol] + hydrogenphosphate [cytosol]. L-methionine S-oxide transport via ABC system, encoded by (HMPREF0978_RS04975 or HMPREF0978_RS10640) and (HMPREF0978_RS04980 or HMPREF0978_RS10635) and unknown gene.
- ATP [cytosol] + Water [cytosol] + L-methionine-R-sulfoxide [extracellular space] → ADP [cytosol] + proton [cytosol] + L-methionine-R-sulfoxide [cytosol] + hydrogenphosphate [cytosol]. L-methionine R-oxide transport via ABC system, encoded by (HMPREF0978_RS10640 or HMPREF0978_RS04975) and (HMPREF0978_RS04980 or HMPREF0978_RS10635) and unknown gene.
- ATP [cytosol] + Water [cytosol] + L-methionine [extracellular space] → ADP [cytosol] + proton [cytosol] + L-methionine [cytosol] + hydrogenphosphate [cytosol]. L-methionine transport via ABC system, encoded by unknown gene and (HMPREF0978_RS10640 or HMPREF0978_RS04975) and (HMPREF0978_RS04980 or HMPREF0978_RS10635).
- Menaquinone 7 [extracellular space] → Menaquinone 7 [cytosol]. Menaquinone secretion (menaquinone 7), no gene assigned.
- D-Mannitol [extracellular space] + Phosphoenolpyruvate [cytosol] → D-Mannitol 1-phosphate [cytosol] + Pyruvate [cytosol]. mannitol transport via PEP:Pyr PTS, encoded by HMPREF0978_RS16070 and unknown genes.
- proton [extracellular space] + Mn2+ [extracellular space] → proton [cytosol] + Mn2+ [cytosol]. manganese transport in via proton symport, no gene assigned.
- proton [extracellular space] + Sodium [cytosol] ⇌ proton [cytosol] + Sodium [extracellular space]. Sodium Proton Antiporter (H:Na Is 1:1), encoded by HMPREF0978_RS13070 or (unknown gene and HMPREF0978_RS13070).
- Ammonium [extracellular space] ⇌ Ammonium [cytosol]. Transport of Ammonium ion (EC 3.2.1.18), no gene assigned.
- NMN [extracellular space] → NMN [cytosol]. NMN permease, encoded by HMPREF0978_RS06165.
- ATP [cytosol] + Water [cytosol] + Nitrate [extracellular space] → ADP [cytosol] + proton [cytosol] + Nitrate [cytosol] + hydrogenphosphate [cytosol]. nitrate transport via ABC system, encoded by HMPREF0978_RS04150.
- O2 [extracellular space] → O2 [cytosol]. O2 transport in via diffusion, no gene assigned.
- ATP [cytosol] + Water [cytosol] + Lead [cytosol] → ADP [cytosol] + proton [cytosol] + Lead [extracellular space] + hydrogenphosphate [cytosol]. Lead (Pb+2) ABC transporter, encoded by HMPREF0978_RS07325 or HMPREF0978_RS06405 or HMPREF0978_RS16430 or HMPREF0978_RS06340.
- proton [extracellular space] + L-phenylalanine [extracellular space] ⇌ proton [cytosol] + L-phenylalanine [cytosol]. L-phenylalanine reversible transport via proton symport, no gene assigned.
- ATP [cytosol] + Water [cytosol] + hydrogenphosphate [extracellular space] → ADP [cytosol] + proton [cytosol] + 2 hydrogenphosphate [cytosol]. phosphate transport via ABC system (EC 3.6.3.27), encoded by HMPREF0978_RS00090 and HMPREF0978_RS00105 and HMPREF0978_RS00100 and HMPREF0978_RS00095.
- 3 Sodium [extracellular space] + hydrogenphosphate [extracellular space] → 3 Sodium [cytosol] + hydrogenphosphate [cytosol]. PIt7ir, encoded by HMPREF0978_RS07310 or HMPREF0978_RS11235 or HMPREF0978_RS09990 or HMPREF0978_RS13685.
- Sodium [extracellular space] + (R)-Pantothenate [extracellular space] → Sodium [cytosol] + (R)-Pantothenate [cytosol]. Pantothenate sodium symporter, no gene assigned.
- proton [extracellular space] + Phenylpropanoate [extracellular space] ⇌ proton [cytosol] + Phenylpropanoate [cytosol]. 3-phenylpropionate transport via proton symport, reversible, encoded by HMPREF0978_RS09570 or HMPREF0978_RS02400.
- ATP [cytosol] + Water [cytosol] + L-proline [extracellular space] → ADP [cytosol] + proton [cytosol] + hydrogenphosphate [cytosol] + L-proline [cytosol]. L-proline transport via ABC system, encoded by (HMPREF0978_RS14630 or HMPREF0978_RS10050) or HMPREF0978_RS14625.
- ATP [cytosol] + Water [cytosol] + Putrescine [extracellular space] → ADP [cytosol] + proton [cytosol] + hydrogenphosphate [cytosol] + Putrescine [cytosol]. Putrescine-ABC transport (EC 3.6.3.31), encoded by HMPREF0978_RS04795 and unknown genes and HMPREF0978_RS04790 and unknown gene and HMPREF0978_RS04800 and unknown gene.
- proton [extracellular space] + Riboflavin [extracellular space] ⇌ proton [cytosol] + Riboflavin [cytosol]. riboflavin transport in via proton symport reversible, encoded by HMPREF0978_RS15370.
- Phosphoenolpyruvate [cytosol] + Salicin [extracellular space] → Pyruvate [cytosol] + Salicin 6-phosphate [cytosol]. salicin transport via PEP:Pyr PTS, encoded by unknown gene and (HMPREF0978_RS08230 or HMPREF0978_RS02325 or HMPREF0978_RS09585 or HMPREF0978_RS10480 or HMPREF0978_RS00845 or HMPREF0978_RS02340 or HMPREF0978_RS00835 or HMPREF0978_RS11780 or HMPREF0978_RS09680) and (HMPREF0978_RS00835 or HMPREF0978_RS11780 or HMPREF0978_RS09680 or HMPREF0978_RS10480 or HMPREF0978_RS02340 or HMPREF0978_RS00845 or HMPREF0978_RS09585 or HMPREF0978_RS08230 or HMPREF0978_RS02325) and HMPREF0978_RS16070 and (HMPREF0978_RS09680 or HMPREF0978_RS11780 or HMPREF0978_RS00835 or HMPREF0978_RS00845 or HMPREF0978_RS02340 or HMPREF0978_RS10480 or HMPREF0978_RS09585 or HMPREF0978_RS02325 or HMPREF0978_RS08230).
- Phosphoenolpyruvate [cytosol] + D-glucitol [extracellular space] → Pyruvate [cytosol] + D-Sorbitol 6-phosphate [cytosol]. D sorbitol transport via PEPPyr PTS, encoded by unknown genes and HMPREF0978_RS16070.
- proton [extracellular space] + sulfate [extracellular space] ⇌ proton [cytosol] + sulfate [cytosol]. sulfate transport in via proton symport, encoded by HMPREF0978_RS09910.
- ATP [cytosol] + Water [cytosol] + Spermidine [extracellular space] → ADP [cytosol] + proton [cytosol] + hydrogenphosphate [cytosol] + Spermidine [cytosol]. spermidine transport via ABC system (EC 3.6.3.31), encoded by unknown gene and HMPREF0978_RS04800 and unknown gene and HMPREF0978_RS04790 and unknown gene and HMPREF0978_RS04795 and unknown gene.
- ATP [cytosol] + Water [cytosol] + Stachyose [extracellular space] → ADP [cytosol] + proton [cytosol] + hydrogenphosphate [cytosol] + Stachyose [cytosol]. stachyose transport via ABC system (import), no gene assigned.
- Succinate [cytosol] ⇌ Succinate [extracellular space]. Succinate transport via diffusion, no gene assigned.
- Phosphoenolpyruvate [cytosol] + Sucrose [extracellular space] → Pyruvate [cytosol] + Sucrose 6-phosphate [cytosol]. sucrose transport via PEP:Pyr PTS (EC 2.7.1.69), encoded by unknown gene and HMPREF0978_RS02885 and HMPREF0978_RS02885 and HMPREF0978_RS16070.
- ATP [cytosol] + Water [cytosol] + Taurine [extracellular space] → ADP [cytosol] + proton [cytosol] + hydrogenphosphate [cytosol] + Taurine [cytosol]. taurine transport via ABC system (EC 3.6.3.36), encoded by HMPREF0978_RS04150.
- ATP [cytosol] + Water [cytosol] + Thiamin [extracellular space] → ADP [cytosol] + proton [cytosol] + hydrogenphosphate [cytosol] + Thiamin [cytosol]. thiamine transport via ABC system, no gene assigned.
- Phosphoenolpyruvate [cytosol] + Trehalose [extracellular space] → Pyruvate [cytosol] + alpha,alpha-Trehalose 6-phosphate [cytosol]. trehalose transport via PEP:Pyr PTS (EC 2.7.1.69), encoded by unknown gene and HMPREF0978_RS02680 and HMPREF0978_RS16070 and HMPREF0978_RS02680.
- proton [extracellular space] + L-tyrosine [extracellular space] ⇌ proton [cytosol] + L-tyrosine [cytosol]. L-tyrosine reversible transport via proton symport, no gene assigned.
- proton [extracellular space] + uracil [extracellular space] → proton [cytosol] + uracil [cytosol]. uracil transport in via proton symport, encoded by HMPREF0978_RS14060.
- proton [extracellular space] + L-valine [extracellular space] ⇌ proton [cytosol] + L-valine [cytosol]. L-valine reversible transport via proton symport, encoded by HMPREF0978_RS06690.
- proton [extracellular space] + Xanthine [extracellular space] → proton [cytosol] + Xanthine [cytosol]. xanthine transport in via proton symport, encoded by HMPREF0978_RS03520.
- L-glutamate [extracellular space] + Sodium [extracellular space] → L-glutamate [cytosol] + Sodium [cytosol]. Major Facilitator (Mfs) Tcdb:2.A.18.6.3, encoded by HMPREF0978_RS03700 or HMPREF0978_RS13610.
- L-arginine [extracellular space] + Ornithine [cytosol] ⇌ L-arginine [cytosol] + Ornithine [extracellular space]. Y+Lat2 Utilized Transport, encoded by HMPREF0978_RS00390.
- Chloride [extracellular space] ⇌ Chloride [cytosol]. Major Facilitator(MFS) TCDB:2.A.1.14.6, encoded by HMPREF0978_RS03190.
- 7-Aminoclonazepam [extracellular space] ⇌ 7-Aminoclonazepam [cytosol]. 7-Aminoclonazepam transport, reversible, hypothetical reaction, no gene assigned.
- 7-Amino Nitrozepam [extracellular space] ⇌ 7-Amino Nitrozepam [cytosol]. 7-Amino Nitrozepam transport, reversible, hypothetical reaction, no gene assigned.
- Chloramphenicol [extracellular space] ⇌ Chloramphenicol [cytosol]. Chloramphenicol transport, reversible, hypothetical reaction, no gene assigned.
- Clonazepam [extracellular space] ⇌ Clonazepam [cytosol]. Clonazepam transport, reversible, hypothetical reaction, no gene assigned.
- Nitrosochloramphenicol [extracellular space] ⇌ Nitrosochloramphenicol [cytosol]. Nitrosochloramphenicol transport, reversible, hypothetical reaction, no gene assigned.
- Nitrazepam, Benzalin, Neozepam [extracellular space] ⇌ Nitrazepam, Benzalin, Neozepam [cytosol]. Nitrazepam transport, reversible, hypothetical reaction, no gene assigned.
- ATP [cytosol] + Cu2+ [extracellular space] + Water [cytosol] → ADP [cytosol] + Cu2+ [cytosol] + proton [cytosol] + hydrogenphosphate [cytosol]. Copper transport via ABC system (EC 3.6.3.4), encoded by HMPREF0978_RS16430 or HMPREF0978_RS06340 or HMPREF0978_RS06405 or HMPREF0978_RS07325.
- ATP [cytosol] + Cu2+ [cytosol] + Water [cytosol] → ADP [cytosol] + Cu2+ [extracellular space] + proton [cytosol] + hydrogenphosphate [cytosol]. Copper export via ATPase (EC 3.6.3, 3.6.3.4), encoded by HMPREF0978_RS06340 or HMPREF0978_RS16430 or HMPREF0978_RS06405 or HMPREF0978_RS07325.
- ATP [cytosol] + Water [cytosol] + potassium [extracellular space] → ADP [cytosol] + proton [extracellular space] + potassium [cytosol] + hydrogenphosphate [cytosol]. H+/K+ Gastric/Non-Gastric P-ATPase And ABC ATPase (EC 3.6.3.10, 3.6.3.12), encoded by HMPREF0978_RS13315 or HMPREF0978_RS13310 or HMPREF0978_RS13320.
- potassium [extracellular space] ⇌ potassium [cytosol]. potassium transport via uniport reversible (facilitated diffusion), no gene assigned.
- proton [extracellular space] + potassium [cytosol] → proton [cytosol] + potassium [extracellular space]. potassium proton antiporter irreversible, encoded by (HMPREF0978_RS03800 or HMPREF0978_RS04060) or HMPREF0978_RS04075 or (HMPREF0978_RS04070 or HMPREF0978_RS12060 or HMPREF0978_RS03805 or HMPREF0978_RS04065 or HMPREF0978_RS12055).
- proton [extracellular space] + potassium [extracellular space] + Zinc [cytosol] ⇌ proton [cytosol] + potassium [cytosol] + Zinc [extracellular space]. Zinc transport out via antiport, no gene assigned.
- ATP [cytosol] + Water [cytosol] + magnesium [extracellular space] → ADP [cytosol] + proton [cytosol] + magnesium [cytosol] + hydrogenphosphate [cytosol]. magnesium transport via ABC system (EC 3.6.3.2), no gene assigned.
- magnesium [cytosol] ⇌ magnesium [extracellular space]. magnesium transport in/out via permease (no H+), encoded by HMPREF0978_RS07935.
- ATP [cytosol] + Water [cytosol] + D-ribose [cytosol] → ADP [cytosol] + proton [cytosol] + hydrogenphosphate [cytosol] + D-ribose [extracellular space]. D-ribose transport out via ABC system, encoded by unknown gene and HMPREF0978_RS06520 and unknown genes.
- ATP [cytosol] + Water [cytosol] + D-ribose [extracellular space] → ADP [cytosol] + proton [cytosol] + hydrogenphosphate [cytosol] + D-ribose [cytosol]. D-ribose transport via ABC system (EC 3.6.3.17), encoded by unknown genes and HMPREF0978_RS06520 and unknown gene.